Cell wall organisation > cell wall proteins > hydroxyproline-rich glycoprotein activities > arabinogalactan-protein activities
Lotus japonicus, MapMan bin assignment (PLAZA 5.0)

Identifier: 21.4.1.1
Parent bin: Cell wall organisation > cell wall proteins > hydroxyproline-rich glycoprotein activities
Child terms with annotated genes: Cell wall organisation > cell wall proteins > hydroxyproline-rich glycoprotein activities > arabinogalactan-protein activities > classical arabinogalactan protein (8); Cell wall organisation > cell wall proteins > hydroxyproline-rich glycoprotein activities > arabinogalactan-protein activities > lysine-rich arabinogalactan protein (1); Cell wall organisation > cell wall proteins > hydroxyproline-rich glycoprotein activities > arabinogalactan-protein activities > Fasciclin-type arabinogalactan protein (FLA) (25); Cell wall organisation > cell wall proteins > hydroxyproline-rich glycoprotein activities > arabinogalactan-protein activities > Xylogen-type arabinogalactan protein (XYP/XYLP) (11); Cell wall organisation > cell wall proteins > hydroxyproline-rich glycoprotein activities > arabinogalactan-protein activities > arabinogalactan protein glycosylation (9)

Cell wall organisation > cell wall proteins > hydroxyproline-rich glycoprotein activities > arabinogalactan-protein activities > classical arabinogalactan protein (8):
- Lj4g0021000
- Lj3g0014225
- Lj2g0024305
- LjContig00389g0004887
- Lj6g0020753
- Lj4g0000081
- Lj5g0017437
- Lj5g0018160

Cell wall organisation > cell wall proteins > hydroxyproline-rich glycoprotein activities > arabinogalactan-protein activities > lysine-rich arabinogalactan protein (1):
Lj2g0006888

Cell wall organisation > cell wall proteins > hydroxyproline-rich glycoprotein activities > arabinogalactan-protein activities > Fasciclin-type arabinogalactan protein (FLA) (25):
- Lj1g0006507
- Lj1g0015256
- Lj1g0028082
- Lj2g0009169
- Lj3g0001205
- Lj3g0003821
- Lj3g0005476
- Lj3g0010285
- Lj3g0011005
- Lj3g0012029
- Lj3g0013574
- Lj3g0018731
- Lj3g0018839
- Lj3g0021116
- Lj3g0022175
- Lj3g0023498
- Lj3g0025685
- Lj4g0003016
- Lj5g0017764
- Lj5g0024116
- Lj6g0000956
- Lj6g0005829
- Lj6g0012231
- LjContig00081g0010744
- LjContig00081g0023258

Cell wall organisation > cell wall proteins > hydroxyproline-rich glycoprotein activities > arabinogalactan-protein activities > Xylogen-type arabinogalactan protein (XYP/XYLP) (11):
Lj1g0009633, Lj3g0019329, Lj4g0012044, Lj4g0015159, Lj5g0010248, Lj5g0016314, Lj5g0025398, Lj6g0015554, Lj6g0016344, Lj6g0021468, LjContig00222g0014538

Cell wall organisation > cell wall proteins > hydroxyproline-rich glycoprotein activities > arabinogalactan-protein activities > arabinogalactan protein glycosylation (9):
Lj5g0000071, Lj4g0025372, Lj1g0005188, Lj4g0020613, Lj6g0007135, LjContig00312_ERROPOS870357g0024732, Lj4g0009975, Lj2g0006195, Lj1g0026837
